MapMan bin: Secondary metabolism > terpenoids > carotenoid biosynthesis > xanthophylls > carotenoid hydroxylase activities
Species: Cucumis sativus
Database: MapMan bin assignment (MapMan store resource 536)
Identifier: 9.1.6.2.1
Parent bin: Secondary metabolism > terpenoids > carotenoid biosynthesis > xanthophylls
Child terms with annotated genes: Secondary metabolism > terpenoids > carotenoid biosynthesis > xanthophylls > carotenoid hydroxylase activities > carotenoid beta-ring hydroxylase (BCH) (2); Secondary metabolism > terpenoids > carotenoid biosynthesis > xanthophylls > carotenoid hydroxylase activities > carotenoid beta-ring hydroxylase (LUT5) (1); Secondary metabolism > terpenoids > carotenoid biosynthesis > xanthophylls > carotenoid hydroxylase activities > carotenoid epsilon-ring hydroxylase (LUT1) (1); Secondary metabolism > terpenoids > carotenoid biosynthesis > xanthophylls > carotenoid hydroxylase activities > carotenoid hydroxylase (1)

Secondary metabolism > terpenoids > carotenoid biosynthesis > xanthophylls > carotenoid hydroxylase activities > carotenoid beta-ring hydroxylase (BCH) (2):
- csav3_3g017450
- csav3_5g002520

Secondary metabolism > terpenoids > carotenoid biosynthesis > xanthophylls > carotenoid hydroxylase activities > carotenoid beta-ring hydroxylase (LUT5) (1):
csav3_3g007050

Secondary metabolism > terpenoids > carotenoid biosynthesis > xanthophylls > carotenoid hydroxylase activities > carotenoid epsilon-ring hydroxylase (LUT1) (1):
csav3_6g040180

Secondary metabolism > terpenoids > carotenoid biosynthesis > xanthophylls > carotenoid hydroxylase activities > carotenoid hydroxylase (1):
- csav3_4g007300
